A KEGG organism pathway
Organism: Dyadobacter chenwenxiniae (Prokaryotes > Bacteria > Bacteroidota > Dyadobacter)
Derived from the reference map by orthology, which does not show that the pathway is active here.

Reactions:
- 1-Acyl-sn-glycerol 3-phosphate => Phosphatidate. Phosphatidate + CoA <=> 1-Acyl-sn-glycerol 3-phosphate + Acyl-CoA (R02241, EC 2.3.1.51). Catalysed by 1-acyl-sn-glycerol-3-phosphate acyltransferase: MUK70_13755.
- Glycerol => sn-Glycerol 3-phosphate. ATP + Glycerol <=> ADP + sn-Glycerol 3-phosphate (R00847, EC 2.7.1.30). Catalysed by glycerol kinase: glpK (MUK70_09745), glpK (MUK70_23040).
- Acyl phosphate + sn-Glycerol 3-phosphate => 1-Acyl-sn-glycerol 3-phosphate. Acyl phosphate + sn-Glycerol 3-phosphate <=> 1-Acyl-sn-glycerol 3-phosphate + Orthophosphate (R12241, EC 2.3.1.275). Catalysed by acyl phosphate:glycerol-3-phosphate acyltransferase: plsY (MUK70_23885).
- 1,2-Diacyl-sn-glycerol => Phosphatidate. ATP + 1,2-Diacyl-sn-glycerol <=> ADP + Phosphatidate (R02240, EC 2.7.1.107). Catalysed by diacylglycerol kinase (ATP): MUK70_17310.
- Digalactosyl-diacylglycerol => 1,2-Diacyl-3-beta-D-galactosyl-sn-glycerol. Digalactosyl-diacylglycerol + H2O <=> 1,2-Diacyl-3-beta-D-galactosyl-sn-glycerol + D-Galactose (R04470, EC 3.2.1.22). Catalysed by alpha-galactosidase: MUK70_04955.
- D-Glyceraldehyde <=> D-Glycerate. D-Glyceraldehyde + NAD+ + H2O <=> D-Glycerate + NADH + H+ (R01752, EC 1.2.1.3). Catalysed by aldehyde dehydrogenase (NAD+): MUK70_10685, MUK70_10980.
- D-Glycerate => 2-Phospho-D-glycerate. D-Glycerate + ATP <=> 2-Phospho-D-glycerate + ADP (R08572, EC 2.7.1.165). Catalysed by glycerate 2-kinase: MUK70_16605.
- Glycerol <=> D-Glyceraldehyde. Glycerol + NADP+ <=> D-Glyceraldehyde + NADPH + H+ (R01041, EC 1.1.1.2). Catalysed by alcohol dehydrogenase (NADP+): MUK70_03955, MUK70_05465, MUK70_10695, MUK70_15950.
- Acyl-[acyl-carrier protein] => Acyl phosphate. Acyl-[acyl-carrier protein] + Orthophosphate <=> Acyl phosphate + Acyl-carrier protein (R12240, EC 2.3.1.274). Catalysed by phosphate acyltransferase: plsX (MUK70_21795).

The pathway described above: Glycerolipid metabolism - Dyadobacter chenwenxiniae
KEGG pathway dcn00561
Class: Metabolism > Lipid metabolism
